A KEGG organism pathway
Organism: Sodalis ligni (Prokaryotes > Bacteria > Enterobacteria > Sodalis)
Projected from a reference pathway through KEGG orthologs, so not all of it need apply to this organism.

[Reaction sequence 1]
1. L-Glutamate => L-Glutamyl-tRNA(Glu). tRNA(Glu) + L-Glutamate + ATP <=> L-Glutamyl-tRNA(Glu) + Diphosphate + AMP (R05578, EC 6.1.1.17). Catalysed by glutamyl-tRNA synthetase: gltX (GTU79_19915).
2. L-Glutamyl-tRNA(Glu) => (S)-4-Amino-5-oxopentanoate. L-Glutamyl-tRNA(Glu) + NADPH + H+ <=> (S)-4-Amino-5-oxopentanoate + tRNA(Glu) + NADP+ (R04109, EC 1.2.1.70). Catalysed by glutamyl-tRNA reductase: hemA (GTU79_13955).
3. (S)-4-Amino-5-oxopentanoate => 5-Aminolevulinate. 5-Aminolevulinate <=> (S)-4-Amino-5-oxopentanoate (R02272, EC 5.4.3.8). Catalysed by glutamate-1-semialdehyde 2,1-aminomutase: GTU79_12390, hemL (GTU79_22835).
4. 5-Aminolevulinate => Porphobilinogen. 2 5-Aminolevulinate <=> Porphobilinogen + 2 H2O (R00036, EC 4.2.1.24). Catalysed by porphobilinogen synthase: hemB (GTU79_01235).
5. Porphobilinogen => Hydroxymethylbilane. 4 Porphobilinogen + H2O <=> Hydroxymethylbilane + 4 Ammonia (R00084, EC 2.5.1.61). Catalysed by hydroxymethylbilane synthase: hemC (GTU79_01695).
6. Hydroxymethylbilane => Uroporphyrinogen III. Hydroxymethylbilane <=> Uroporphyrinogen III + H2O (R03165, EC 4.2.1.75). Catalysed by uroporphyrinogen-III synthase: hemD (GTU79_01690).
7. Uroporphyrinogen III => Coproporphyrinogen III. Uroporphyrinogen III <=> Coproporphyrinogen III + 4 CO2 (R03197, EC 4.1.1.37). Catalysed by uroporphyrinogen decarboxylase: hemE (GTU79_28155).
8. Coproporphyrinogen III => Protoporphyrinogen IX. Coproporphyrinogen III + Oxygen <=> Protoporphyrinogen IX + 2 CO2 + 2 H2O (R03220, EC 1.3.3.3). Catalysed by coproporphyrinogen III oxidase: hemF (GTU79_20185). Alternatively: Coproporphyrinogen III + 2 S-Adenosyl-L-methionine <=> Protoporphyrinogen IX + 2 CO2 + 2 L-Methionine + 2 5'-Deoxyadenosine (R06895, EC 1.3.98.3). Catalysed by oxygen-independent coproporphyrinogen III oxidase: hemN (GTU79_29430).
9. Protoporphyrinogen IX => Protoporphyrin. Protoporphyrinogen IX + 3 Quinone <=> Protoporphyrin + 3 Hydroquinone (R09489, EC 1.3.5.3). Catalysed by menaquinone-dependent protoporphyrinogen oxidase: hemG (GTU79_01270).
10. Protoporphyrin => Heme. Protoporphyrin + Fe2+ <=> Heme + 2 H+ (R00310, EC 4.98.1.1). Catalysed by protoporphyrin/coproporphyrin ferrochelatase: hemH (GTU79_06980).

[Reaction sequence 2]
1. L-Glutamyl-tRNA(Glu) => (S)-4-Amino-5-oxopentanoate. Reaction R04109 (hemA), as in step 2 of reaction sequence 1.
2. (S)-4-Amino-5-oxopentanoate => 5-Aminolevulinate. Reaction R02272 (GTU79_12390, hemL), as in step 3 of reaction sequence 1.
3. 5-Aminolevulinate => Porphobilinogen. Reaction R00036 (hemB), as in step 4 of reaction sequence 1.
4. Porphobilinogen => Hydroxymethylbilane. Reaction R00084 (hemC), as in step 5 of reaction sequence 1.
5. Hydroxymethylbilane => Uroporphyrinogen III. Reaction R03165 (hemD), as in step 6 of reaction sequence 1.
6. Uroporphyrinogen III => Precorrin 2. 2 S-Adenosyl-L-methionine + Uroporphyrinogen III <=> 2 S-Adenosyl-L-homocysteine + Precorrin 2 (R03194, EC 2.1.1.107). Catalysed by uroporphyrin-III C-methyltransferase / precorrin-2 dehydrogenase / sirohydrochlorin ferrochelatase: cysG (GTU79_22675); uroporphyrin-III C-methyltransferase: cobA (GTU79_14985); uroporphyrin-III C-methyltransferase: hemX (GTU79_01685).
7. Precorrin 2 => Sirohydrochlorin. Precorrin 2 + NAD+ <=> Sirohydrochlorin + NADH + H+ (R03947, EC 1.3.1.76). Catalysed by uroporphyrin-III C-methyltransferase / precorrin-2 dehydrogenase / sirohydrochlorin ferrochelatase: cysG.
8. Sirohydrochlorin => Siroheme. Siroheme + 2 H+ <=> Fe2+ + Sirohydrochlorin (R02864, EC 4.99.1.4). Catalysed by uroporphyrin-III C-methyltransferase / precorrin-2 dehydrogenase / sirohydrochlorin ferrochelatase: cysG.

[Reaction sequence 3 (genes listed for only part of it)]
1. Uroporphyrinogen III => Precorrin 2. Reaction R03194 (cysG, cobA, hemX), as in step 6 of reaction sequence 2.
2. Precorrin 2 => Sirohydrochlorin. Reaction R03947 (cysG), as in step 7 of reaction sequence 2.
3. Sirohydrochlorin => Cobalt-sirohydrochlorin. Sirohydrochlorin + Cobalt ion <=> Cobalt-sirohydrochlorin + 2 H+ (R05807, EC 4.99.1.3). Catalysed by sirohydrochlorin cobaltochelatase: GTU79_14835.
4. Cobalt-sirohydrochlorin => Cobalt-factor III. Cobalt-sirohydrochlorin + S-Adenosyl-L-methionine <=> Cobalt-factor III + S-Adenosyl-L-homocysteine (R05808, EC 2.1.1.151). Catalysed by precorrin-2/cobalt-factor-2 C20-methyltransferase: GTU79_14830.
5. Cobalt-factor III => Cobalt-precorrin 4. S-Adenosyl-L-methionine + Cobalt-factor III + Reduced acceptor <=> S-Adenosyl-L-homocysteine + Cobalt-precorrin 4 + Acceptor (R11580, EC 2.1.1.272). Catalysed by precorrin-3B C17-methyltransferase / cobalt-factor III methyltransferase: GTU79_14845.
6. Cobalt-precorrin 4 => Cobalt-precorrin 5A. Cobalt-precorrin 4 + S-Adenosyl-L-methionine <=> Cobalt-precorrin 5A + S-Adenosyl-L-homocysteine (R05810, EC 2.1.1.271). Catalysed by precorrin-4/cobalt-precorrin-4 C11-methyltransferase: GTU79_14855.
7. Cobalt-precorrin 5A => Cobalt-precorrin 5B. Cobalt-precorrin 5A + H2O <=> Cobalt-precorrin 5B + Acetaldehyde (R07772, EC 3.7.1.12). Catalysed by cobalt-precorrin 5A hydrolase: cbiG (GTU79_14850).
8. Cobalt-precorrin 5B => Cobalt-precorrin 6. Reaction R07773. No gene is listed for this step.
9. Cobalt-precorrin 6 => Cobalt-dihydro-precorrin 6. Cobalt-precorrin 6 + NADH + H+ <=> Cobalt-dihydro-precorrin 6 + NAD+ (R05812, EC 1.3.1.106). Catalysed by precorrin-6A/cobalt-precorrin-6A reductase: cobK (GTU79_14840).
10. Cobalt-dihydro-precorrin 6 => Cobalt-precorrin 7. Cobalt-dihydro-precorrin 6 + S-Adenosyl-L-methionine <=> Cobalt-precorrin 7 + S-Adenosyl-L-homocysteine + CO2 (R07774, EC 2.1.1.196). Catalysed by cobalt-precorrin-6B (C15)-methyltransferase: GTU79_14860.
11. Cobalt-precorrin 7 => Cobalt-precorrin 8. Cobalt-precorrin 7 + S-Adenosyl-L-methionine <=> Cobalt-precorrin 8 + S-Adenosyl-L-homocysteine (R07775, EC 2.1.1.289). Catalysed by cobalt-precorrin-7 (C5)-methyltransferase: GTU79_14865.
12. Cobalt-precorrin 8 <=> Cobyrinate (R05814, EC 5.4.99.60). Catalysed by precorrin-8X/cobalt-precorrin-8 methylmutase: GTU79_14875.
13. Cobyrinate => Cob(II)yrinate a,c diamide. Cobyrinate + 2 L-Glutamine + 2 ATP + 2 H2O <=> Cob(II)yrinate a,c diamide + 2 L-Glutamate + 2 ADP + 2 Orthophosphate (R05815, EC 6.3.5.11). Catalysed by cobyrinic acid a,c-diamide synthase: GTU79_14885.

[Reaction sequence 4 (genes listed for only part of it)]
1. Cob(II)yrinate a,c diamide => Adenosyl cobyrinate a,c diamide. 2 ATP + 2 Cob(II)yrinate a,c diamide + [Reduced NADPH---hemoprotein reductase] <=> 2 Triphosphate + 2 Adenosyl cobyrinate a,c diamide + [Oxidized NADPH---hemoprotein reductase] (R12184, EC 2.5.1.17). Catalysed by cob(I)alamin adenosyltransferase: cobO (GTU79_15410).
2. Adenosyl cobyrinate a,c diamide => Adenosyl cobyrinate hexaamide. Reaction R05225. No gene is listed for this step.
3. Adenosyl cobyrinate hexaamide => Adenosyl cobinamide. ATP + Adenosyl cobyrinate hexaamide + (R)-1-Aminopropan-2-ol <=> ADP + Orthophosphate + Adenosyl cobinamide (R07302, EC 6.3.1.10). Catalysed by adenosylcobinamide-phosphate synthase: GTU79_14880.
4. Adenosyl cobinamide => Adenosyl cobinamide phosphate. Adenosyl cobinamide + ATP <=> Adenosyl cobinamide phosphate + ADP (R05221, EC 2.7.1.156). Catalysed by adenosylcobinamide kinase / adenosylcobinamide-phosphate guanylyltransferase: cobU (GTU79_14820). Alternatively: Adenosyl cobinamide + GTP <=> Adenosyl cobinamide phosphate + GDP (R06558, EC 2.7.1.156). Catalysed by adenosylcobinamide kinase / adenosylcobinamide-phosphate guanylyltransferase: cobU.
  Alternative to steps 3-4: Adenosyl cobyrinate hexaamide => Adenosyl cobinamide phosphate. Adenosyl cobyrinate hexaamide + D-1-Aminopropan-2-ol O-phosphate + ATP <=> Adenosyl cobinamide phosphate + ADP + Orthophosphate (R06529, EC 6.3.1.10). Catalysed by adenosylcobinamide-phosphate synthase: GTU79_14880.
5. Adenosyl cobinamide phosphate => Adenosine-GDP-cobinamide. Adenosyl cobinamide phosphate + GTP <=> Adenosine-GDP-cobinamide + Diphosphate (R05222, EC 2.7.7.62). Catalysed by adenosylcobinamide kinase / adenosylcobinamide-phosphate guanylyltransferase: cobU.
6. New starting compound: Dimethylbenzimidazole => N1-(5-Phospho-alpha-D-ribosyl)-5,6-dimethylbenzimidazole. Nicotinate D-ribonucleotide + Dimethylbenzimidazole <=> Nicotinate + N1-(5-Phospho-alpha-D-ribosyl)-5,6-dimethylbenzimidazole + H+ (R04148, EC 2.4.2.21). Catalysed by nicotinate-nucleotide--dimethylbenzimidazole phosphoribosyltransferase: cobT (GTU79_14805).
7. N1-(5-Phospho-alpha-D-ribosyl)-5,6-dimethylbenzimidazole => alpha-Ribazole. N1-(5-Phospho-alpha-D-ribosyl)-5,6-dimethylbenzimidazole + H2O <=> alpha-Ribazole + Orthophosphate (R04594, EC 3.1.3.73). Catalysed by alpha-ribazole phosphatase: GTU79_14810.
8. Adenosine-GDP-cobinamide + alpha-Ribazole => Cobamide coenzyme. Cobamide coenzyme + GMP <=> Adenosine-GDP-cobinamide + alpha-Ribazole (R05223, EC 2.7.8.26). Catalysed by adenosylcobinamide-GDP ribazoletransferase: cobS (GTU79_14815).

[Reaction sequence 5 (genes listed for only part of it)]
1. Uroporphyrinogen III => Precorrin 2. Reaction R03194 (cysG, cobA, hemX), as in step 6 of reaction sequence 2.
2. Precorrin 2 => Precorrin 3A. S-Adenosyl-L-methionine + Precorrin 2 <=> S-Adenosyl-L-homocysteine + Precorrin 3A + H+ (R03948, EC 2.1.1.130). Catalysed by precorrin-2/cobalt-factor-2 C20-methyltransferase: GTU79_14830.
3. Precorrin 3A => Precorrin 3B. Reaction R05217. No gene is listed for this step.
4. Precorrin 3B => Precorrin 4. S-Adenosyl-L-methionine + Precorrin 3B <=> S-Adenosyl-L-homocysteine + Precorrin 4 (R05180, EC 2.1.1.131). Catalysed by precorrin-3B C17-methyltransferase / cobalt-factor III methyltransferase: GTU79_14845.
5. Precorrin 4 => Precorrin 5. S-Adenosyl-L-methionine + Precorrin 4 <=> S-Adenosyl-L-homocysteine + Precorrin 5 (R05181, EC 2.1.1.133). Catalysed by precorrin-4/cobalt-precorrin-4 C11-methyltransferase: GTU79_14855.
6. Precorrin 5 => Precorrin 6X. Reaction R05219. No gene is listed for this step.
7. Precorrin 6X => Precorrin 6Y. Precorrin 6Y + NADP+ <=> Precorrin 6X + NADPH + H+ (R05150, EC 1.3.1.54). Catalysed by precorrin-6A/cobalt-precorrin-6A reductase: cobK.
8. Precorrin 6Y => Precorrin 8X. Reaction R05149. No gene is listed for this step.
9. Precorrin 8X <=> Hydrogenobyrinate (R05177, EC 5.4.99.61). Catalysed by precorrin-8X/cobalt-precorrin-8 methylmutase: GTU79_14875.
10. Hydrogenobyrinate => Hydrogenobyrinate a,c diamide. Hydrogenobyrinate + 2 L-Glutamine + 2 ATP + 2 H2O <=> Hydrogenobyrinate a,c diamide + 2 Orthophosphate + 2 L-Glutamate + 2 ADP (R05224, EC 6.3.5.9). Catalysed by cobyrinic acid a,c-diamide synthase: GTU79_14885.
11. Hydrogenobyrinate a,c diamide => Cob(II)yrinate a,c diamide. Reaction R05227. No gene is listed for this step.

[Further reactions]
  Coproporphyrin III => Fe-coproporphyrin III. Fe-coproporphyrin III + 2 H+ <=> Coproporphyrin III + Fe2+ (R11329, EC 4.99.1.9). Catalysed by protoporphyrin/coproporphyrin ferrochelatase: hemH.
  Cob(I)yrinate a,c diamide => Adenosyl cobyrinate a,c diamide. Cob(I)yrinate a,c diamide + ATP <=> Adenosyl cobyrinate a,c diamide + Triphosphate (R05220, EC 2.5.1.17). Catalysed by cob(I)alamin adenosyltransferase: cobO.
  Uroporphyrinogen I => Coproporphyrinogen I. Uroporphyrinogen I <=> Coproporphyrinogen I + 4 CO2 (R04972, EC 4.1.1.37). Catalysed by uroporphyrinogen decarboxylase: hemE.
  Fe2+ => Fe3+. Oxygen + 4 Fe2+ + 4 H+ <=> 4 Fe3+ + 2 H2O (R00078, EC 1.16.3.1). Catalysed by bacterioferritin: bfr (GTU79_02545).
  Heme => Heme O. Heme + H2O + trans,trans-Farnesyl diphosphate <=> Heme O + Diphosphate (R07411, EC 2.5.1.141). Catalysed by heme o synthase: cyoE (GTU79_06770).
  Cob(I)alamin => Cobamide coenzyme. ATP + Cob(I)alamin <=> Triphosphate + Cobamide coenzyme (R01492, EC 2.5.1.17). Catalysed by cob(I)alamin adenosyltransferase: cobO.
  L-Threonine => L-Threonine O-3-phosphate. L-Threonine + ATP <=> L-Threonine O-3-phosphate + ADP (R06531, EC 2.7.1.177). Catalysed by L-threonine kinase: GTU79_14995.
  L-Threonine O-3-phosphate => D-1-Aminopropan-2-ol O-phosphate. L-Threonine O-3-phosphate <=> D-1-Aminopropan-2-ol O-phosphate + CO2 (R06530, EC 4.1.1.81). Catalysed by threonine-phosphate decarboxylase: GTU79_14990.
  Cobinamide => Adenosyl cobinamide. ATP + Cobinamide <=> Triphosphate + Adenosyl cobinamide (R07268, EC 2.5.1.17). Catalysed by cob(I)alamin adenosyltransferase: cobO.

This pathway is Porphyrin metabolism - Sodalis ligni.
KEGG pathway slig00860
Class: Metabolism > Metabolism of cofactors and vitamins

[Modules complete in this genome]
  Heme biosynthesis, plants and bacteria, glutamate => heme (M00121)
  Siroheme biosynthesis, glutamyl-tRNA => siroheme (M00846)
